AGORA2 Lactobacillus amylolyticus DSM 11664: Respiration
Organism: Lactobacillus amylolyticus DSM 11664
4 reactions and 9 genes.
Reactions are grouped by the subsystem they have in other AGORA2 strains.

- ADP [cytoplasm] + 4 proton [extracellular] + hydrogenphosphate [cytoplasm] → ATP [cytoplasm] + Water [cytoplasm] + 3 proton [cytoplasm]. ATP synthase (four protons for one ATP) (EC 3.6.3.14), encoded by 585524.3.peg.595 and 585524.3.peg.596 and 585524.3.peg.597 and 585524.3.peg.598 and 585524.3.peg.599 and 585524.3.peg.600 and 585524.3.peg.601 and 585524.3.peg.602.
- proton + Menaquinone 8 + Nicotinamide adenine dinucleotide - reduced → Menaquinol 8 + Nicotinamide adenine dinucleotide in the cytoplasm. NADH dehydrogenase (menaquinone-8 & 0 protons) (EC 1.6.5.3), encoded by 585524.3.peg.1606.
- proton + Nicotinamide adenine dinucleotide - reduced + Ubiquinone-8 → Nicotinamide adenine dinucleotide + Ubiquinol-8 in the cytoplasm. NADH dehydrogenase (ubiquinone-8 ) (EC 1.6.5.3), encoded by 585524.3.peg.1606.
- 2-Demethylmenaquinone 8 + proton + Nicotinamide adenine dinucleotide - reduced → 2-Demethylmenaquinol 8 + Nicotinamide adenine dinucleotide in the cytoplasm. NADH dehydrogenase (demethylmenaquinone-8 & 0 protons) (EC 1.6.5.3), encoded by 585524.3.peg.1606.

Genes: 585524.3.peg.595, 585524.3.peg.596, 585524.3.peg.597, 585524.3.peg.598, 585524.3.peg.599, 585524.3.peg.600, 585524.3.peg.601, 585524.3.peg.602, 585524.3.peg.1606